Organism: Mesoflavibacter profundi YC1039, genome GCF_014764305.1 (Bacteroidota); 2 of 2 orthologous groups of one pathway present.

- AdhE, Succinate-semialdehyde dehydrogenase (COG1012; EC 1.2.1.16): IFB02_RS01000 (WP_106689155.1, 451 aa), IFB02_RS02400 (WP_106686648.1, 542 aa), IFB02_RS06165 (WP_106687591.1, 517 aa), IFB02_RS08370 (WP_191072661.1, 479 aa), IFB02_RS11440 (WP_106688478.1, 498 aa), IFB02_RS13375 (WP_106688871.1, 456 aa)
  (1) succinate semialdehyde + NADP(+) + H2O = succinate + NADPH + 2 H(+). (2) succinate semialdehyde + NAD(+) + H2O = succinate + NADH + 2 H(+)
- PutA, Proline dehydrogenase (COG0506; EC 1.5.5.2): IFB02_RS12775 (WP_106688758.1, 391 aa)
  L-proline + a quinone = (S)-1-pyrroline-5-carboxylate + a quinol + H(+)

Pathway or system: Proline degradation.
